Organism: Actinidia chinensis
Source: MapMan bin assignment (PLAZA 5.0)

Genes assigned to this bin (1):
- Actinidia15831

MapMan bin: Protein biosynthesis > ribosome biogenesis > rRNA biosynthesis > post-transcriptional rRNA modification > methylation > C/D small nucleolar ribonucleoprotein (snoRNP) rRNA methylation complex > snoRNP scaffold component Nop56
Identifier: 17.1.1.2.1.5.2
Parent bin: Protein biosynthesis > ribosome biogenesis > rRNA biosynthesis > post-transcriptional rRNA modification > methylation > C/D small nucleolar ribonucleoprotein (snoRNP) rRNA methylation complex
